Protein translocation > plasmodesmata intercellular trafficking > regulatory protein (SIEL)
Olea europaea, MapMan bin assignment (PLAZA 5.0)

Identifier: 23.6.1
Parent bin: Protein translocation > plasmodesmata intercellular trafficking

Genes assigned to this bin (1):
- Oeu020418.1
